Organism: Lachnoclostridium phytofermentans ISDg, genome GCF_000018685.1 (Clostridia); 11 of 21 orthologous groups of one pathway present.

- TufA, Translation elongation factor EF-Tu, a GTPase (COG0050): CPHY_RS01305 (WP_012198268.1, 397 aa)
- Pth, Peptidyl-tRNA hydrolase (COG0193; EC 3.1.1.29): CPHY_RS00655 (WP_012198143.1, 191 aa)
- PrfA, Protein chain release factor RF1 (COG0216): CPHY_RS02305 (WP_012198444.1, 358 aa)
- Efp, Translation elongation factor P (EF-P)/translation initiation factor 5A (eIF-5A) (COG0231): CPHY_RS13050 (WP_012200543.1, 185 aa)
- Tsf, Translation elongation factor EF-Ts (COG0264): CPHY_RS13830 (WP_012200692.1, 310 aa)
- InfC, Translation initiation factor IF-3 (COG0290): CPHY_RS02475 (WP_012198478.1, 164 aa)
- InfA, Translation initiation factor IF-1 (COG0361): CPHY_RS18885 (WP_012201639.1, 72 aa)
- FusA, Translation elongation factor EF-G, a GTPase (COG0480): CPHY_RS01300 (WP_012198267.1, 705 aa), CPHY_RS09445 (WP_012199846.1, 885 aa), CPHY_RS13090 (WP_012200551.1, 697 aa)
- InfB, Translation initiation factor IF-2, a GTPase (COG0532): CPHY_RS14310 (WP_012200785.1, 1131 aa)
- PrfB, Protein chain release factor PrfB (COG1186): CPHY_RS01395 (WP_157668636.1, 373 aa)
- PrfC, Peptide chain release factor RF-3 (COG4108): CPHY_RS18655 (WP_012201593.1, 529 aa)
Not found in this genome: SUI1 (COG0023), SUI2 (COG1093), GCD2 (COG1184), eRF1 (COG1503), GCD7 (COG1601), TIF6 (COG1976), EFB1 (COG2092), SelB (COG3276), TEF1 (COG5256), GCD11 (COG5257)

Pathway or system: Translation factors.
